Lipid A biosynthesis in Fermentimonas caenicola

Genome GCA_000953535.1 (Bacteroidota); 9 of 9 orthologous groups present.

- LpxA, Acyl-[acyl carrier protein]--UDP-N-acetylglucosamine O-acyltransferase (COG1043; EC 2.3.1.129): ING2E5B_1685 (CEA16432.1, 262 aa)
  a (3R)-hydroxyacyl-[ACP] + UDP-N-acetyl-alpha-D-glucosamine = a UDP-3-O-[(3R)-3-hydroxyacyl]-N-acetyl-alpha-D-glucosamine + holo-[ACP]
- LpxC, UDP-3-O-acyl-N-acetylglucosamine deacetylase (COG0774; EC 3.5.1.108): ING2E5B_1686 (CEA16433.1, 460 aa)
  a UDP-3-O-[(3R)-3-hydroxyacyl]-N-acetyl-alpha-D-glucosamine + H2O = a UDP-3-O-[(3R)-3-hydroxyacyl]-alpha-D-glucosamine + acetate
- LpxD, UDP-3-O-[3-hydroxymyristoyl] glucosamine N-acyltransferase (COG1044; EC 2.3.1.191): ING2E5B_1687 (CEA16434.1, 348 aa)
  a UDP-3-O-[(3R)-3-hydroxyacyl]-alpha-D-glucosamine + a (3R)-hydroxyacyl-[ACP] = a UDP-2-N,3-O-bis[(3R)-3-hydroxyacyl]-alpha-D-glucosamine + holo-[ACP] + H(+)
- LpxB, Lipid A disaccharide synthetase (COG0763; EC 2.4.1.182): ING2E5B_2101 (CEA16829.1, 377 aa)
  a lipid X + a UDP-2-N,3-O-bis[(3R)-3-hydroxyacyl]-alpha-D-glucosamine = a lipid A disaccharide + UDP + H(+)
- LpxK, Tetraacyldisaccharide-1-P 4'-kinase (Lipid A 4'-kinase) (COG1663; EC 2.7.1.130): ING2E5B_0105 (CEA14796.1, 368 aa)
  a lipid A disaccharide + ATP = a lipid IVA + ADP + H(+)
- KdsA, 3-deoxy-D-manno-octulosonic acid (KDO) 8-phosphate synthase (COG2877; EC 2.5.1.55): ING2E5B_0026 (CEA14632.1, 264 aa)
  D-arabinose 5-phosphate + phosphoenolpyruvate + H2O = 3-deoxy-alpha-D-manno-2-octulosonate-8-phosphate + phosphate
- KdsB, CMP-2-keto-3-deoxyoctulosonic acid synthetase (COG1212; EC 2.7.7.38): ING2E5B_1253 (CEA16003.1, 250 aa)
  3-deoxy-alpha-D-manno-oct-2-ulosonate + CTP = CMP-3-deoxy-beta-D-manno-octulosonate + diphosphate
- KdtA, 3-deoxy-D-manno-octulosonic-acid transferase (COG1519; EC 2.4.99.12;EC 2.4.99.13): ING2E5B_1906 (CEA16643.1, 405 aa)
  a lipid IVA + CMP-3-deoxy-beta-D-manno-octulosonate = an alpha-Kdo-(2->6)-lipid IVA + CMP + H(+); an alpha-Kdo-(2->6)-lipid IVA + CMP-3-deoxy-beta-D-manno-octulosonate = an alpha-Kdo-(2->4)-alpha-Kdo-(2->6)-lipid IVA + CMP + H(+)
- LpxP, Palmitoleoyl-ACP: Kdo2-lipid-IV acyltransferase (COG1560; EC 2.3.1.242): ING2E5B_0874 (CEA15636.1, 313 aa)
  (9Z)-hexadecenoyl-[ACP] + alpha-Kdo-(2->4)-alpha-Kdo-(2->6)-lipid IVA (E. coli) = (9Z)-hexadecenoyl-(Kdo)2-lipid IVA (E. coli) + holo-[ACP]
